Organism: Fusarium kuroshium. Proteins placed by automatic annotation (unreviewed entries).

Member: gluconokinase (EC 2.7.1.12). Genes: CDV36_014272 (A0A3M2RIA1), CDV36_009330 (A0A3M2S107), CDV36_001000 (A0A3M2SP53)
  D-gluconate + ATP = 6-phospho-D-gluconate + ADP + H(+) [RHEA:19433]

Pathway: D-gluconate degradation (carbohydrate acid metabolism) in Fusarium kuroshium.
